EMBL GEMs Anaerocolumna jejuensis DSM 15929: genome-scale metabolic model of Anaerocolumna jejuensis DSM 15929
Built automatically with CarveMe from the RefSeq genome (Machado et al. 2018, PMID 30192979).

The model has 1513 reactions, 1074 metabolites and 838 genes. Metabolites by compartment: cytosol 736, extracellular space 172, periplasm 166.
The model file names no subsystems; reactions are grouped by the subsystem or pathway that their identifiers have in BiGG, VMH, KEGG or MetaCyc, so a group may be only a fragment of its pathway.

Subsystems (reactions, genes):
- Exchange and demand reactions: 173, 0
- Cell Envelope Biosynthesis: 110, 44
- Transport, Inner Membrane: 102, 52
- Alternate Carbon Metabolism: 99, 117
- Transport: 98, 149
- Glycerophospholipid metabolism: 97, 16
- Cofactor and Prosthetic Group Biosynthesis: 95, 78
- Nucleotide Salvage Pathway: 91, 56
- Transport, Outer Membrane Porin: 65, 2
- Membrane Lipid Metabolism: 40, 10
- Transport, extracellular: 35, 21
- Inorganic Ion Transport and Metabolism: 29, 17
- Arginine and proline metabolism: 25, 22
- Methionine Metabolism: 24, 21
- Purine and Pyrimidine Biosynthesis: 22, 25
- Glycolysis / Gluconeogenesis: 20, 34
- Reactions with no subsystem: 20, 19
- Tyrosine, Tryptophan, and Phenylalanine Metabolism: 20, 25
- Murein Recycling: 18, 8
- Valine, leucine, and isoleucine metabolism: 15, 14
- Murein Biosynthesis: 12, 5
- Threonine and Lysine Metabolism: 12, 20
- Pentose phosphate pathway: 12, 13
- Transport, Outer Membrane: 11, 2
- Pyruvate metabolism: 11, 14
- Citric Acid Cycle: 11, 12
- Cysteine Metabolism: 11, 17
- Carbohydrates and related molecules: 10, 9
- Folate Metabolism: 10, 11
- Histidine metabolism: 9, 13
- Glycine and Serine Metabolism: 9, 12
- Nitrogen metabolism: 8, 6
- Alanine and Aspartate Metabolism: 8, 12
- Energy Metabolism: 8, 11
- 4 hydroxyphenylacetate catabolism: 7, 1
- Amino acids and related molecules: 7, 5
- Amino Acid Metabolism: 6, 5
- Vitamins and Cofactor Biosynthesis: 6, 4
- Methylglyoxal Metabolism: 5, 8
- Starch and sucrose metabolism: 5, 8
- Aromatic Compound degradation: 5, 2
- Pyrimidine metabolism: 5, 5
- Glucan Metabolism: 5, 4
- NAD Metabolism: 5, 3
- Galactose metabolism: 4, 3
- Fatty Acid Metabolism: 4, 0
- Fructose and mannose metabolism: 4, 6
- Central Metabolism: 4, 7
- Xylan Metabolism: 4, 3
- Anaplerotic Reactions: 4, 6
- Lipids: 3, 6
- Lysine biosynthesis: 3, 2
- Oxidative Phosphorylation: 3, 6
- Pyrimidine catabolism: 3, 2
- Fatty acid activation: 3, 2
- Glutamate metabolism: 3, 5
- Mannan Metabolism: 3, 1
- 1 2 Propanediol Catabolism: 2, 1
- Nucleotide Metabolism: 2, 2
- Nucleotides: 2, 3
- Glycerolipid metabolism: 2, 2
- Tryptophan metabolism: 2, 4
- Purine metabolism: 2, 1
- Alternate Carbon and Nitrogen source, Amines and Polyamines Metabolism: 2, 2
- Butanoate metabolism: 2, 2
- Cellulose Metabolism: 2, 2
- Folate biosynthesis: 2, 2
- Riboflavin metabolism: 2, 3
- Polyprenyl Metabolism: 2, 1
- Glyoxylate Metabolism: 2, 1
- Fatty acid synthesis: 2, 6
- Laminarine Metabolism: 2, 3
- Membrane bioenergetics: 2, 1
- Biomass and maintenance functions: 2, 4
- ATP-driven transport: 2, 8
- Pentose and glucuronate interconversions: 2, 1
- Glycine, serine, alanine, and threonine metabolism: 2, 2
- Vitamins & Cofactor Biosynthesis: 1, 1
- Thiamine metabolism: 1, 0
- Starch metabolism: 1, 1
- Phenylalanine, tyrosine and tryptophan biosynthesis: 1, 2
- Glycine, serine and threonine metabolism: 1, 1
- Other Amino Acid Metabolism: 1, 2
- Other function: 1, 1
- Fatty Acid Degradation: 1, 2
- Glycogen Metabolism: 1, 1
- Glyoxylate and dicarboxylate metabolism: 1, 1
- Glutathione metabolism: 1, 2
- Nitrite metabolism: 1, 2
- Citrate cycle (TCA cycle): 1, 1
- Fatty acid elongation: 1, 6
- Photosynthesis: 1, 1
- Nicotinate and nicotinamide metabolism: 1, 1
- Nitrate Reduction Pathway: 1, 0
- Photorespiration/Glyoxylate Degredation: 1, 1
- TCA cycle: 1, 1
- Propanoate metabolism: 1, 1
- Respiration: 1, 1
- Nucleotides and nucleic acids: 1, 1
- Raffinose Metabolism: 1, 2
- Alternate Carbon source: 1, 2
- Secondary transporters: 1, 0
- Glycogen and sucrose metabolism: 1, 1
- Oxidoreduction of electron transfer metabolites: 1, 1
- FUM transport: 1, 1
- Sulfur metabolism: 1, 0
- Cofactor and Prosthetic Group Metabolism: 1, 2
- Aminosugar metabolism: 1, 2
- Transport, ABC system: 1, 5

Biomass reaction Biomass reaction: 0.000215957 10-Formyltetrahydrofolate + 0.497466 L-Alanine + 0.000215957 S-Adenosyl-L-methionine + 0.286451 L-Arginine + 0.233442 L-Asparagine + 0.233442 L-Aspartate + 52.4155 ATP + 0.00504062 Calcium + 0.00504062 Chloride + 0.000557809 Coenzyme A + 9.68419e-05 Co2+ + 0.129292 CTP + 0.000686609 Cu2+ + 0.0886878 L-Cysteine + 0.0253397 DATP + 0.0261638 DCTP + 0.0261638 DGTP + 0.0253397 DTTP + 0.000215957 Flavin adenine dinucleotide oxidized + 0.00650293 Fe2+ + 0.00756142 Fe3+ + 0.254849 L-Glutamine + 0.254849 L-Glutamate + 0.59329 Glycine + 0.208303 GTP + 47.0666 H2O + 0.0917461 L-Histidine + 0.281354 L-Isoleucine + 0.189029 Potassium + 0.436303 L-Leucine + 0.332324 L-Lysine + 0.148832 L-Methionine + 0.00840103 Magnesium + 0.000215957 5,10-Methylenetetrahydrofolate + 0.000669178 Mn2+ + 9.68419e-05 Menaquinol 8 + 0.00177318 Nicotinamide adenine dinucleotide + 0.000432883 Nicotinamide adenine dinucleotide phosphate + 0.179414 L-Phenylalanine + 0.214074 L-Proline + 0.000215957 Pyridoxal 5'-phosphate + 0.000215957 Riboflavin + 0.208977 L-Serine + 0.004201 Sulfate + 0.000215957 5,6,7,8-Tetrahydrofolate + 0.000215957 Thiamine diphosphate + 0.245675 L-Threonine + 0.0550478 L-Tryptophan + 0.133541 L-Tyrosine + 0.0968419 Undecaprenyl-diphospho-N-acetylmuramoyl-(N-acetylglucosamine)-L-ala-D-glu-meso-2,6-diaminopimeloyl-D-ala-D-ala + 0.139553 UTP + 0.409798 L-Valine + 0.000330231 Zinc => 52.2462 ADP + 52.2462 H+ + 52.242 Phosphate + 0.749462 Diphosphate